Pathway: Folate biosynthesis - Thermocrinis albus
KEGG pathway tal00790
Organism: Thermocrinis albus (Prokaryotes > Bacteria > Aquificota > Thermocrinis)
Projected from a reference pathway through KEGG orthologs, so not all of it need apply to this organism.
Class: Metabolism > Metabolism of cofactors and vitamins

PreQ1 biosynthesis, GTP => 7-Aminomethyl-7-deazaguanine (module M00988, complete in this genome):
1) GTP => Formamidopyrimidine nucleoside triphosphate. GTP + H2O <=> Formamidopyrimidine nucleoside triphosphate (R00428, EC 3.5.4.16). Catalysed by GTP cyclohydrolase IA: Thal_0282.
2) Formamidopyrimidine nucleoside triphosphate => 2,5-Diaminopyrimidine nucleoside triphosphate. Formamidopyrimidine nucleoside triphosphate + H2O <=> 2,5-Diaminopyrimidine nucleoside triphosphate + Formate (R05046, EC 3.5.4.16). Catalysed by GTP cyclohydrolase IA: Thal_0282.
3) 2,5-Diaminopyrimidine nucleoside triphosphate <=> 2,5-Diamino-6-(5'-triphosphoryl-3',4'-trihydroxy-2'-oxopentyl)-amino-4-oxopyrimidine (R05048, EC 3.5.4.16). Catalysed by GTP cyclohydrolase IA: Thal_0282.
4) 2,5-Diamino-6-(5'-triphosphoryl-3',4'-trihydroxy-2'-oxopentyl)-amino-4-oxopyrimidine => 7,8-Dihydroneopterin 3'-triphosphate. 7,8-Dihydroneopterin 3'-triphosphate + H2O <=> 2,5-Diamino-6-(5'-triphosphoryl-3',4'-trihydroxy-2'-oxopentyl)-amino-4-oxopyrimidine (R04639, EC 3.5.4.16). Catalysed by GTP cyclohydrolase IA: Thal_0282.
5) 7,8-Dihydroneopterin 3'-triphosphate => 6-Carboxy-5,6,7,8-tetrahydropterin. 7,8-Dihydroneopterin 3'-triphosphate + H2O <=> 6-Carboxy-5,6,7,8-tetrahydropterin + Acetaldehyde + Triphosphate (R09959, EC 4.1.2.50). Catalysed by 6-pyruvoyltetrahydropterin/6-carboxytetrahydropterin synthase: Thal_0116, Thal_0401.
6) 6-Carboxy-5,6,7,8-tetrahydropterin => 7-Carboxy-7-carbaguanine. 6-Carboxy-5,6,7,8-tetrahydropterin <=> 7-Carboxy-7-carbaguanine + Ammonia (R10002, EC 4.3.99.3). Catalysed by 7-carboxy-7-deazaguanine synthase: Thal_0242.
7) 7-Carboxy-7-carbaguanine => 7-Cyano-7-carbaguanine. 2 ATP + Ammonia + 7-Carboxy-7-carbaguanine <=> 2 AMP + 2 Diphosphate + 7-Cyano-7-carbaguanine (R09978, EC 6.3.4.20). Catalysed by 7-cyano-7-deazaguanine synthase: Thal_0802, Thal_0873.
8) 7-Cyano-7-carbaguanine => 7-Aminomethyl-7-carbaguanine. 7-Aminomethyl-7-carbaguanine + 2 NADP+ <=> 7-Cyano-7-carbaguanine + 2 NADPH + 2 H+ (R07605, EC 1.7.1.13). Catalysed by 7-cyano-7-deazaguanine reductase: Thal_1252.

Molybdenum cofactor biosynthesis, GTP => molybdenum cofactor (module M00880, complete in this genome):
1) GTP => (8S)-3',8-Cyclo-7,8-dihydroguanosine 5'-triphosphate. GTP + S-Adenosyl-L-methionine + Reduced acceptor <=> (8S)-3',8-Cyclo-7,8-dihydroguanosine 5'-triphosphate + 5'-Deoxyadenosine + L-Methionine + Acceptor (R09394, EC 4.1.99.22). Catalysed by GTP 3',8-cyclase: Thal_0407.
2) (8S)-3',8-Cyclo-7,8-dihydroguanosine 5'-triphosphate => Precursor Z. (8S)-3',8-Cyclo-7,8-dihydroguanosine 5'-triphosphate + H2O <=> Precursor Z + Diphosphate (R11372, EC 4.6.1.17). Catalysed by cyclic pyranopterin monophosphate synthase: Thal_0066.
3) Precursor Z => Molybdopterin. Precursor Z + 2 Thiocarboxy-[sulfur-carrier protein] <=> Molybdopterin + 2 Sulfur-carrier protein (R09395, EC 2.8.1.12). Catalysed by molybdopterin synthase catalytic subunit: Thal_0406.
4) Molybdopterin => Adenylated molybdopterin. ATP + Molybdopterin <=> Diphosphate + Adenylated molybdopterin (R09726, EC 2.7.7.75). Catalysed by molybdopterin adenylyltransferase: Thal_0344.
5) Adenylated molybdopterin => Molybdoenzyme molybdenum cofactor. Adenylated molybdopterin + Molybdate <=> Molybdoenzyme molybdenum cofactor + AMP + H2O (R09735, EC 2.10.1.1). Catalysed by molybdopterin molybdotransferase: Thal_0842.

Further reactions:
  6-(Hydroxymethyl)-7,8-dihydropterin => 6-Hydroxymethyl-7,8-dihydropterin diphosphate. ATP + 6-(Hydroxymethyl)-7,8-dihydropterin <=> AMP + 6-Hydroxymethyl-7,8-dihydropterin diphosphate (R03503, EC 2.7.6.3). Catalysed by 2-amino-4-hydroxy-6-hydroxymethyldihydropteridine diphosphokinase: Thal_1444.
  6-(Hydroxymethyl)-7,8-dihydropterin => Dihydropteroate. 6-(Hydroxymethyl)-7,8-dihydropterin + 4-Aminobenzoate <=> Dihydropteroate + H2O (R03066, EC 2.5.1.15). Catalysed by dihydropteroate synthase: Thal_0235.
  6-Hydroxymethyl-7,8-dihydropterin diphosphate => Dihydropteroate. 6-Hydroxymethyl-7,8-dihydropterin diphosphate + 4-Aminobenzoate <=> Diphosphate + Dihydropteroate (R03067, EC 2.5.1.15). Catalysed by dihydropteroate synthase: Thal_0235.
  Dihydropteroate => Dihydrofolate. ATP + Dihydropteroate + L-Glutamate <=> ADP + Orthophosphate + Dihydrofolate (R02237, EC 6.3.2.12, 6.3.2.17). Catalysed by dihydrofolate synthase / folylpolyglutamate synthase: Thal_0271.
  GTP => 2,5-Diamino-6-(5-phospho-D-ribosylamino)pyrimidin-4(3H)-one. GTP + 4 H2O <=> Formate + 2,5-Diamino-6-(5-phospho-D-ribosylamino)pyrimidin-4(3H)-one + 2 Orthophosphate (R00425, EC 3.5.4.25). Catalysed by 3,4-dihydroxy 2-butanone 4-phosphate synthase / GTP cyclohydrolase II: Thal_0286.
  7,8-Dihydroneopterin 3'-triphosphate => 6-Pyruvoyltetrahydropterin. 7,8-Dihydroneopterin 3'-triphosphate <=> 6-Pyruvoyltetrahydropterin + Triphosphate (R04286, EC 4.2.3.12). Catalysed by 6-pyruvoyltetrahydropterin/6-carboxytetrahydropterin synthase: Thal_0116, Thal_0401.
  Tetrahydrofolate <=> THF-L-glutamate. ATP + Tetrahydrofolate + L-Glutamate <=> ADP + Orthophosphate + THF-L-glutamate (R00942, EC 6.3.2.17). Catalysed by dihydrofolate synthase / folylpolyglutamate synthase: Thal_0271.
  4a-Hydroxytetrahydrobiopterin => Dihydrobiopterin. 4a-Hydroxytetrahydrobiopterin <=> Dihydrobiopterin + H2O (R04734, EC 4.2.1.96). Catalysed by 4a-hydroxytetrahydrobiopterin dehydratase: Thal_1135.
  7,8-Dihydrobiopterin => Tetrahydrobiopterin. Tetrahydrobiopterin + NADP+ <=> 7,8-Dihydrobiopterin + NADPH + H+ (R11765, EC 1.5.1.33). Catalysed by pteridine reductase: Thal_0290.
  Molybdoenzyme molybdenum cofactor => Guanylyl molybdenum cofactor. Molybdoenzyme molybdenum cofactor + GTP <=> Guanylyl molybdenum cofactor + Diphosphate (R11581, EC 2.7.7.77). Catalysed by molybdenum cofactor guanylyltransferase: Thal_0374.
  Chorismate => 4-Amino-4-deoxychorismate. Chorismate + L-Glutamine <=> 4-Amino-4-deoxychorismate + L-Glutamate (R01716, EC 2.6.1.85). Catalysed by para-aminobenzoate synthetase component I: Thal_0453.
  4-Amino-4-deoxychorismate => 4-Aminobenzoate. 4-Amino-4-deoxychorismate <=> 4-Aminobenzoate + Pyruvate (R05553, EC 4.1.3.38). Catalysed by 4-amino-4-deoxychorismate lyase: Thal_0670.
  Biopterin => Tetrahydrobiopterin. Tetrahydrobiopterin + 2 NADP+ <=> Biopterin + 2 NADPH + 2 H+ (R01812, EC 1.5.1.33). Catalysed by pteridine reductase: Thal_0290.
  Biopterin => 7,8-Dihydrobiopterin. 7,8-Dihydrobiopterin + NADP+ <=> Biopterin + NADPH + H+ (R12644, EC 1.5.1.33). Catalysed by pteridine reductase: Thal_0290.
  THF-polyglutamate <=> THF-polyglutamate. ATP + THF-polyglutamate(n) + L-Glutamate <=> ADP + Orthophosphate + THF-polyglutamate(n+1) (R04241, EC 6.3.2.17). Catalysed by dihydrofolate synthase / folylpolyglutamate synthase: Thal_0271.

Compounds on the reference map, across all species:
GTP; Tetrahydrofolate; 5-Phospho-alpha-D-ribose 1-diphosphate; 4-Hydroxybenzoate; Chorismate; Glycolaldehyde; Dihydrobiopterin; Tetrahydrobiopterin; Dihydrofolate; Folate; 4-Aminobenzoate; Sepiapterin; Dihydropteroate; 5,6,7,8-Tetrahydromethanopterin; 6-(Hydroxymethyl)-7,8-dihydropterin; 2,5-Diamino-6-(5-phospho-D-ribosylamino)pyrimidin-4(3H)-one; Pyrimidodiazepine; 7,8-Dihydrobiopterin; THF-polyglutamate; 6-Pyruvoyltetrahydropterin; 6-Lactoyl-5,6,7,8-tetrahydropterin; 6-Hydroxymethyl-7,8-dihydropterin diphosphate; 7,8-Dihydroneopterin; 7,8-Dihydroneopterin 3'-triphosphate; Formamidopyrimidine nucleoside triphosphate; 2,5-Diaminopyrimidine nucleoside triphosphate; Molybdopterin; Dihydroneopterin phosphate; Neopterin; 7,8-Dihydromethanopterin; 2,5-Diamino-6-(5'-triphosphoryl-3',4'-trihydroxy-2'-oxopentyl)-amino-4-oxopyrimidine; Biopterin; THF-L-glutamate; 4-Amino-4-deoxychorismate; 4a-Hydroxytetrahydrobiopterin; 7-Cyano-7-carbaguanine; 7-Aminomethyl-7-carbaguanine; Molybdoenzyme molybdenum cofactor; Precursor Z; Tetrahydrosarcinapterin; Adenylated molybdopterin; Guanylyl molybdenum cofactor; 6-Carboxy-5,6,7,8-tetrahydropterin; 7-Carboxy-7-carbaguanine; L-threo-Tetrahydrobiopterin; 4-(beta-D-Ribofuranosyl)aniline 5'-phosphate; N-[(7,8-Dihydropterin-6-yl)methyl]-4-(beta-D-ribofuranosyl)aniline 5'-phosphate; 7,8-Dihydroneopterin 2'-phosphate; 7,8-Dihydroneopterin 2',3'-cyclic phosphate; 5,6,7,8-Tetrahydromonapterin; 7,8-Dihydromonapterin; 7,8-Dihydroxanthopterin; 7,8-Dihydromonapterin 3'-triphosphate; 4-(beta-D-Ribofuranosyl)phenol 5'-phosphate; (8S)-3',8-Cyclo-7,8-dihydroguanosine 5'-triphosphate; Cytidylyl molybdenum cofactor; Thio-molybdenum cofactor; 6-(1'-Hydroxy-2'-oxopropyl)-tetrahydropterin

Modules complete in this genome:
  Molybdenum cofactor biosynthesis, GTP => molybdenum cofactor (M00880)
  PreQ1 biosynthesis, GTP => 7-Aminomethyl-7-deazaguanine (M00988)

Related pathways:
  Purine metabolism; Phenylalanine, tyrosine and tryptophan biosynthesis; One carbon pool by folate; Methane metabolism
